UDP-N-acetyl-alpha-D-glucosamine biosynthesis in Pseudomonas kairouanensis

Class: Nucleotide-sugar biosynthesis. Proteins placed by automatic annotation (unreviewed entries).

Sub-pathway: UDP-N-acetyl-alpha-D-glucosamine from N-acetyl-alpha-D-glucosamine 1-phosphate
Step 1 of 1: UDP-N-acetylglucosamine diphosphorylase (EC 2.7.7.23); glucosamine-1-phosphate N-acetyltransferase (EC 2.3.1.157). Genes: glmU (DYL59_15430, A0A4Z0AQK1)
  N-acetyl-alpha-D-glucosamine 1-phosphate + UTP + H(+) = UDP-N-acetyl-alpha-D-glucosamine + diphosphate [RHEA:13509]
  alpha-D-glucosamine 1-phosphate + acetyl-CoA = N-acetyl-alpha-D-glucosamine 1-phosphate + CoA + H(+) [RHEA:13725]
